Nitrogen metabolism in Desulfuribacillus stibiiarsenatis MLFW 2
Subsystem of EMBL GEMs Desulfuribacillus stibiiarsenatis MLFW 2, a genome-scale metabolic model of Desulfuribacillus stibiiarsenatis MLFW 2. It holds 6 reactions and 3 genes.
The model file names no subsystems; reactions are grouped by the subsystem or pathway that their identifiers have in BiGG, VMH, KEGG or MetaCyc, so a group may be only a fragment of its pathway.

1. Allantoinase, EC 3.5.2.5
   Allantoin + H2O → Allantoate + H+  (cytosol)
   Genes: WP_069703101.1

2. Nitrous oxide reductase (nadh), EC 1.7.99.6
   H+ + Nitrous oxide + Nicotinamide adenine dinucleotide - reduced → H2O + Nicotinamide adenine dinucleotide + Nitrogen  (cytosol)
   Genes: WP_083248328.1

3. Nitric oxide dioxygenase, EC 1.14.12.17
   Nicotinamide adenine dinucleotide phosphate - reduced + 2 Nitric oxide + 2 O2 → H+ + Nicotinamide adenine dinucleotide phosphate + 2 Nitrate  (cytosol)
   Genes: WP_069701638.1

4. Nitrite Reductase (Ubiquinole-8, periplasm)
   3 Ubiquinol-8 [cytosol] + 2 H+ [periplasm] + Nitrite [periplasm] → 3 Ubiquinone-8 [cytosol] + 2 H2O [periplasm] + Ammonium [periplasm]

5. Nitrite Reductase (Menaquinole-8, periplasm)
   3 Menaquinol 8 [cytosol] + 2 H+ [periplasm] + Nitrite [periplasm] → 3 Menaquinone 8 [cytosol] + 2 H2O [periplasm] + Ammonium [periplasm]

6. Ureidoglycolate hydrolase, EC 3.5.3.19
   2 H+ + H2O + (-)-Ureidoglycolate → CO2 + Glyoxylate + 2 Ammonium  (cytosol)

Genes: WP_069703101.1, WP_083248328.1, WP_069701638.1